A KEGG organism pathway
Organism: Polistes canadensis (Eukaryotes > Animals > Insects > Hymenoptera)
Genes are placed on KEGG's reference pathway by orthology. The organism may not use every step.

Interactions and regulation (reference wiring, genes placed by orthology):
vn activates Egfr.
Egfr activates Shc and dos.
Shc activates Sos.
Sos activates Ras85D.
Ras85D activates Raf.
Raf binds 14-3-3zeta.
Raf phosphorylates Dsor1.
Dsor1 phosphorylates rl.
rl inhibits cic, gro and aop by phosphorylation.
rl phosphorylates pnt.
pnt induces expression of 106792202 [PROX1].
gro represses expression of tll and 106786752 [HKB].
cic represses expression of tll and 106786752 [HKB].
aop represses expression of 106792202 [PROX1] and 106785258 [LZ].
106785258 [LZ] induces expression of 106792202 [PROX1].
106786937 [KEK1] inhibits Egfr.
106789726 [TOR] activates Shc, dos and 106786660 [PTPN11].
106786660 [PTPN11] activates drk and dos.
drk activates dos and Sos.
vap inhibits Ras85D.
boss inhibits sev.
sev activates drk, dos and 106786660 [PTPN11].
sty inhibits drk.
sty activates RasGAP1.
RasGAP1 inhibits Ras85D.
mts dephosphorylates ksr and Raf.
ksr binds 14-3-3zeta.
msk activates rl.
emb inhibits aop.
106788688 [SIAH1] binds 106790815 [TBL1].
106788688 [SIAH1] activates eff.
eff inhibits ttk by ubiquitination.
ttk represses expression of 106785258 [LZ].
Src42A phosphorylates Dok.
Src64B phosphorylates Dok.
Btk29A phosphorylates Dok.
106783642 [RREB1] inhibits the complex of 106790673 [JUN]/106790674 [JUN] + kay.
The complex of 106790673 [JUN]/106790674 [JUN] + kay induces expression of 106785345 [BMP4], 106785021 [PFN] and 106783779 [DUSP10].
106783779 [DUSP10] inhibits bsk by dephosphorylation.
bsk phosphorylates 106790673 [JUN]/106790674 [JUN].
bsk inhibits aop by phosphorylation.
aop represses expression of 106785345 [BMP4], 106785021 [PFN] and 106783779 [DUSP10].
106790673 [JUN]/106790674 [JUN] binds kay.
egr activates wgn.
wgn activates Traf6.
Traf6 binds 106793886 [MAP3K7].
106793886 [MAP3K7] phosphorylates 106787706 [MAP2K7] and Mkk4.
Mkk4 phosphorylates bsk.
106787706 [MAP2K7] phosphorylates bsk.
msn phosphorylates 106793322 [MAP3K9] and 106793886 [MAP3K7].
msn binds Traf6.
106793322 [MAP3K9] phosphorylates 106787706 [MAP2K7].
106784675 [PPM1B] inhibits 106793322 [MAP3K9] and 106793886 [MAP3K7] by dephosphorylation.
Cka binds bsk, 106787706 [MAP2K7], 106790673 [JUN]/106790674 [JUN] and kay.
CYLD activates Traf6.
Tab2 binds Traf6 and 106793886 [MAP3K7].
Mekk1 phosphorylates lic.
lic phosphorylates 106786367 [P38].
106786367 [P38] phosphorylates Atf-2 and Mef2.
106786367 [P38] indirectly induces expression of bi.
Atf-2 induces expression of 106787395 [DUOX].
Mef2 induces expression of Sod2.
Ask1 phosphorylates lic.
106793886 [MAP3K7] phosphorylates lic.
106793322 [MAP3K9] phosphorylates lic.
106785345 [BMP4] activates tkv.
tkv acts indirectly on 106786367 [P38].

Genes:
aos (106784840): protein giant-lens (argos) [K02104]
pnt (106787803): ETS-like protein pointed, isoform P2/D isoform X1 [K02678]
Sos (106784021): protein son of sevenless isoform X1 [K03099]
Traf6 (106788531): TNF receptor-associated factor 6 [K03175; EC 2.3.2.27]
aop (106793963): ets DNA-binding protein pokkuri isoform X1 [K03211]
vap (106788257): Ras GTPase-activating protein 1 [K04352]
Egfr (106793740): epidermal growth factor receptor isoform X1 [K04361; EC 2.7.10.1]
drk (106790925): protein enhancer of sevenless 2B [K04364]
Raf (106786260): raf homolog serine/threonine-protein kinase phl [K04365; EC 2.7.11.1]
Dsor1 (106790392): dual specificity mitogen-activated protein kinase kinase dSOR1 [K04368; EC 2.7.12.2]
rl (106786258): mitogen-activated protein kinase 1 [K04371; EC 2.7.11.24]
mts (106785183): serine/threonine-protein phosphatase 2A catalytic subunit alpha isoform [K04382; EC 3.1.3.16]
Tab2 (106784177): TAK1-binding protein 2 [K04404]
106793322: mitogen-activated protein kinase kinase kinase 9 [K04417; EC 2.7.11.25]
Ask1 (106784336): mitogen-activated protein kinase kinase kinase 5 [K04426; EC 2.7.11.25]
106793886: mitogen-activated protein kinase kinase kinase 7 [K04427; EC 2.7.11.25]
Mekk1 (106786486): mitogen-activated protein kinase kinase kinase 4 [K04428; EC 2.7.11.25]
Mkk4 (106783911): mitogen-activated protein kinase kinase 4 [K04430; EC 2.7.12.2]
106787706: mitogen-activated protein kinase kinase 7 [K04431; EC 2.7.12.2]
lic (106788422): mitogen-activated protein kinase kinase 3 [K04432; EC 2.7.12.2]
bsk (106786247): stress-activated protein kinase JNK isoform X1 [K04440; EC 2.7.11.24]
106786367: mitogen-activated protein kinase 14B-like isoform X1 [K04441; EC 2.7.11.24]
106790673: transcription factor AP-1-like [K04448]
106790674: transcription factor AP-1-like [K04448]
Atf-2 (106791946): cyclic AMP-dependent transcription factor ATF-2 [K04450]
106784675: protein phosphatase 1B isoform X1 [K04461; EC 3.1.3.16]
gro (106790837): protein groucho isoform X1 [K04497]
106788688: E3 ubiquitin-protein ligase SIAH1-like [K04506; EC 2.3.2.27]
106790815: transducin (beta)-like 1 [K04508]
Sod2 (106784970): superoxide dismutase [Mn], mitochondrial [K04564; EC 1.15.1.1]
boss (106788187): bride of sevenless protein [K04623]
106785345: bone morphogenetic protein 4 [K04662]
sev (106788899): proto-oncogene tyrosine-protein kinase ROS [K05088; EC 2.7.10.1]
Src64B (106785189): tyrosine-protein kinase Src [K05704; EC 2.7.10.2]
106785021: profilin [K05759]
Shc (106793282): SHC-transforming protein 1 [K06279]
eff (106792610): ubiquitin-conjugating enzyme E2-17 kDa [K06689; EC 2.3.2.23]
106786660: tyrosine-protein phosphatase corkscrew isoform X1 [K07293; EC 3.1.3.48]
Btk29A (106784528): tyrosine-protein kinase Tec [K07364; EC 2.7.10.2]
Ras85D (106787585): ras-like protein 1 [K07827]
tll (106792124): nuclear receptor subfamily 2 group E member 1 [K08545]
CYLD (106786195): ubiquitin carboxyl-terminal hydrolase CYLD [K08601; EC 3.4.19.12]
msn (106788638): TRAF2 and NCK interacting kinase [K08840; EC 2.7.11.1]
Src42A (106784809): fyn-related kinase [K08892; EC 2.7.10.2]
kay (106787259): transcription factor kayak isoform X1 [K09031]
ttk (106784704): protein tramtrack, alpha isoform [K09237]
Mef2 (106785768): myocyte-specific enhancer factor 2 isoform X1 [K09260]
bi (106790625): optomotor-blind protein-like isoform X1 [K10176]
tsl (106786865): torso-like protein [K12377]
106789726: tyrosine-protein kinase receptor torso [K12378; EC 2.7.10.1]
106786752: zinc finger and SCAN domain-containing protein 22-like [K12379]
RasGAP1 (106788600): Ras GTPase-activating protein 3 [K12380]
106787395: dual oxidase 2-like [K13411; EC 1.6.3.1, 1.11.1.-]
tkv (106786117): bone morphogenetic protein receptor type-1B [K13578; EC 2.7.11.30]
emb (106784782): exportin-1 [K14290]
14-3-3zeta (106788536): 14-3-3 protein zeta isoform X1 [K16197]
egr (106790891): eiger [K16678]
wgn (106788119): wengen [K16679]
vn (106788666): protein vein [K16690]
sty (106793419): protein sprouty homolog 2 [K17383]
Cka (106790499): striatin-4 isoform X1 [K17608]
ksr (106794064): kinase suppressor of Ras 2 [K18529; EC 2.7.11.1]
106783642: uncharacterized protein LOC106783642 [K20210]
106792202: homeobox protein prospero-like isoform X1 [K20211]
106785258: protein lozenge-like [K20214]
106783779: uncharacterized protein LOC106783779 isoform X1 [K20216; EC 3.1.3.16, 3.1.3.48]
msk (106788559): importin-7 [K20223]
cic (106791611): protein capicua homolog isoform X1 [K20225]
106786168: female sterile (1) M3, polehole [K20227]
fs(1)N (106786456): female sterile (1) Nasrat [K20228]
106786937: kekkon-1 [K20230]
dos (106787534): protein daughter of sevenless [K20231]
Dok (106788315): docking protein 2 [K20234]
ave (106790466): sterile alpha motif domain-containing protein 10/12 [K28209]

This pathway is MAPK signaling pathway - fly - Polistes canadensis.
KEGG pathway pcf04013
Class: Environmental Information Processing > Signal transduction
